Organism: Durio zibethinus
Source: MapMan bin assignment (PLAZA 5.0)

Genes assigned to this bin (1):
- Duzib251G0266

MapMan bin: Photosynthesis > photophosphorylation > chlororespiration > NADH dehydrogenase-like (NDH) complex > subcomplex A > component NdhL
Identifier: 1.1.8.1.2.5
Parent bin: Photosynthesis > photophosphorylation > chlororespiration > NADH dehydrogenase-like (NDH) complex > subcomplex A
